Pathway: Glycine, serine and threonine metabolism - Pseudolactococcus paracarnosus
KEGG pathway lpaa00260
Organism: Pseudolactococcus paracarnosus (Prokaryotes > Bacteria > Bacilli > Pseudolactococcus)
Projected from a reference pathway through KEGG orthologs, so not all of it need apply to this organism.
Class: Metabolism > Amino acid metabolism

Serine is derived from 3-phospho-D-glycerate, an intermediate of glycolysis, and glycine is derived from serine. Threonine is an essential amino acid, which animals cannot synthesize. In bacteria and plants, threonine is derived from aspartate.

Threonine biosynthesis, aspartate => homoserine => threonine (module M00018, complete in this genome):
(1) L-Aspartate => 4-Phospho-L-aspartate. ATP + L-Aspartate <=> ADP + 4-Phospho-L-aspartate (R00480, EC 2.7.2.4). Catalysed by aspartate kinase: BHS01_03080.
(2) 4-Phospho-L-aspartate => L-Aspartate 4-semialdehyde. L-Aspartate 4-semialdehyde + Orthophosphate + NADP+ <=> 4-Phospho-L-aspartate + NADPH + H+ (R02291, EC 1.2.1.11). Catalysed by aspartate-semialdehyde dehydrogenase: BHS01_06360.
(3) L-Aspartate 4-semialdehyde <=> L-Homoserine. L-Homoserine + NAD+ <=> L-Aspartate 4-semialdehyde + NADH + H+ (R01773, EC 1.1.1.3). Catalysed by homoserine dehydrogenase: BHS01_05085. Alternatively: L-Homoserine + NADP+ <=> L-Aspartate 4-semialdehyde + NADPH + H+ (R01775, EC 1.1.1.3). Catalysed by homoserine dehydrogenase: BHS01_05085.
(4) L-Homoserine => O-Phospho-L-homoserine. ATP + L-Homoserine <=> ADP + O-Phospho-L-homoserine (R01771, EC 2.7.1.39). Catalysed by homoserine kinase: BHS01_05090.
(5) O-Phospho-L-homoserine => L-Threonine. O-Phospho-L-homoserine + H2O <=> L-Threonine + Orthophosphate (R01466, EC 4.2.3.1). Catalysed by threonine synthase: BHS01_01130.

Serine biosynthesis, glycerate-3P => serine (module M00020, complete in this genome):
(1) 3-Phospho-D-glycerate <=> 3-Phosphonooxypyruvate. 3-Phospho-D-glycerate + NAD+ <=> 3-Phosphonooxypyruvate + NADH + H+ (R01513, EC 1.1.1.95). Catalysed by D-3-phosphoglycerate dehydrogenase / 2-oxoglutarate reductase: BHS01_03370.
(2) 3-Phosphonooxypyruvate <=> O-Phospho-L-serine. O-Phospho-L-serine + 2-Oxoglutarate <=> 3-Phosphonooxypyruvate + L-Glutamate (R04173, EC 2.6.1.52). Catalysed by phosphoserine aminotransferase: BHS01_03365.
(3) O-Phospho-L-serine => L-Serine. O-Phospho-L-serine + H2O <=> L-Serine + Orthophosphate (R00582, EC 3.1.3.3). Catalysed by phosphoserine phosphatase: BHS01_10900; phosphoserine phosphatase: BHS01_06810.

Further reactions:
* Glycine <=> L-Serine. 5,10-Methylenetetrahydrofolate + Glycine + H2O <=> Tetrahydrofolate + L-Serine (R00945, EC 2.1.2.1). Catalysed by glycine hydroxymethyltransferase: glyA (BHS01_07720).
* L-Serine => Pyruvate. L-Serine <=> Pyruvate + Ammonia (R00220, EC 4.3.1.17, 4.3.1.19). Catalysed by L-serine dehydratase: BHS01_07225, BHS01_07230; threonine dehydratase: BHS01_01320.
* Dihydrolipoylprotein => Lipoylprotein. Dihydrolipoylprotein + NAD+ <=> Lipoylprotein + NADH + H+ (R03815, EC 1.8.1.4). Catalysed by dihydrolipoyl dehydrogenase: BHS01_07435.
* L-Threonine => 2-Oxobutanoate. L-Threonine <=> 2-Oxobutanoate + Ammonia (R00996, EC 4.3.1.19). Catalysed by threonine dehydratase: BHS01_01320.
* L-Serine => L-Tryptophan. L-Serine + Indoleglycerol phosphate <=> L-Tryptophan + D-Glyceraldehyde 3-phosphate + H2O (R02722, EC 4.2.1.20). Catalysed by tryptophan synthase alpha chain: BHS01_06955; tryptophan synthase beta chain: BHS01_06965.
* 2-Phospho-D-glycerate <=> 3-Phospho-D-glycerate (R01518, EC 5.4.2.11). Catalysed by 2,3-bisphosphoglycerate-dependent phosphoglycerate mutase: BHS01_09145.

Modules complete in this genome:
* Serine biosynthesis, glycerate-3P => serine (M00020)
* Threonine biosynthesis, aspartate => homoserine => threonine (M00018)
